IMP biosynthesis via salvage pathway in Eimeria praecox

Class: Purine metabolism. Proteins placed by automatic annotation (unreviewed entries).

Sub-pathway: IMP from hypoxanthine
Step 1 of 1: hypoxanthine phosphoribosyltransferase (EC 2.4.2.8). Genes: EPH_0003930 (U6G3Z5)
  IMP + diphosphate = hypoxanthine + 5-phospho-alpha-D-ribose 1-diphosphate [RHEA:17973]
